L-threonine biosynthesis in Mycolicibacterium tusciae

Class: Amino-acid biosynthesis. Proteins placed by automatic annotation (unreviewed entries).

Sub-pathway: L-threonine from L-aspartate
Step 1 of 5: aspartate kinase (EC 2.7.2.4). Genes: BST47_14975 (A0A1X0JNW8)
  L-aspartate + ATP = 4-phospho-L-aspartate + ADP [RHEA:23776]
Step 2 of 5: aspartate-semialdehyde dehydrogenase (EC 1.2.1.11). Genes: asd (BST47_14970, A0A1X0JPB6)
  L-aspartate 4-semialdehyde + phosphate + NADP(+) = 4-phospho-L-aspartate + NADPH + H(+) [RHEA:24284]
Step 3 of 5: homoserine dehydrogenase (EC 1.1.1.3). Genes: BST47_03195 (A0A1X0JXG4)
  L-homoserine + NAD(+) = L-aspartate 4-semialdehyde + NADH + H(+) [RHEA:15757]
  L-homoserine + NADP(+) = L-aspartate 4-semialdehyde + NADPH + H(+) [RHEA:15761]
Step 4 of 5: homoserine kinase (EC 2.7.1.39). Genes: thrB (BST47_03185, A0A1X0JXS1)
  L-homoserine + ATP = O-phospho-L-homoserine + ADP + H(+) [RHEA:13985]
Step 5 of 5: threonine synthase (EC 4.2.3.1). Genes: BST47_03190 (A0A1X0JYJ2)
  O-phospho-L-homoserine + H2O = L-threonine + phosphate [RHEA:10840]
